Organism: Anaerofustis stercorihominis DSM 17244. Proteins placed by automatic annotation (unreviewed entries).

Sub-pathway: carbamoyl phosphate from L-arginine
Step 1 of 2: arginine deiminase (EC 3.5.3.6). Genes: arcA (ANASTE_01406, B1CBQ7)
  L-arginine + H2O = L-citrulline + NH4(+) [RHEA:19597]

Pathway: L-arginine degradation via ADI pathway (amino-acid degradation) in Anaerofustis stercorihominis DSM 17244.
